L-serine biosynthesis in Gambusia affinis

Class: Amino-acid biosynthesis. Proteins placed by automatic annotation (unreviewed entries).

Sub-pathway: L-serine from 3-phospho-D-glycerate
Step 3 of 3: phosphoserine phosphatase (EC 3.1.3.3). Genes: CCH79_00003796 (A0A315VBY6)
  O-phospho-D-serine + H2O = D-serine + phosphate [RHEA:24873]
  O-phospho-L-serine + H2O = L-serine + phosphate [RHEA:21208]
